DNA damage response > homologous recombination repair (HR) > BRCC DNA-damage response complex > component BRCC45
Zostera marina, MapMan bin assignment (PLAZA 5.0)

Identifier: 14.3.2.3
Parent bin: DNA damage response > homologous recombination repair (HR) > BRCC DNA-damage response complex

Genes assigned to this bin (1):
- Zosma04g22860
